# Enzyme classification > EC_2 transferases > EC_2.7 transferase transferring phosphorus-containing group

Organism: Tarenaya hassleriana
Source: MapMan bin assignment (PLAZA 5.0)

Genes assigned to this bin (116):
- THA.LOC104798345
- THA.LOC104798700
- THA.LOC104799098
- THA.LOC104799174
- THA.LOC104799205
- THA.LOC104799334
- THA.LOC104799693
- THA.LOC104799947
- THA.LOC104800299
- THA.LOC104800666
- THA.LOC104800667
- THA.LOC104800668
- THA.LOC104801034
- THA.LOC104801419
- THA.LOC104801497
- THA.LOC104801528
- THA.LOC104802335
- THA.LOC104802344
- THA.LOC104802354
- THA.LOC104802865
- THA.LOC104803293
- THA.LOC104803294
- THA.LOC104803602
- THA.LOC104803694
- THA.LOC104804496
- THA.LOC104804887
- THA.LOC104804888
- THA.LOC104804889
- THA.LOC104805999
- THA.LOC104806758
- THA.LOC104806770
- THA.LOC104807082
- THA.LOC104807134
- THA.LOC104809122
- THA.LOC104809219
- THA.LOC104809556
- THA.LOC104809640
- THA.LOC104809643
- THA.LOC104809662
- THA.LOC104809673
- THA.LOC104809739
- THA.LOC104809765
- THA.LOC104809824
- THA.LOC104810201
- THA.LOC104810328
- THA.LOC104810469
- THA.LOC104810548
- THA.LOC104810550
- THA.LOC104810551
- THA.LOC104810552
- THA.LOC104810591
- THA.LOC104810645
- THA.LOC104810665
- THA.LOC104810695
- THA.LOC104810800
- THA.LOC104810817
- THA.LOC104810908
- THA.LOC104811272
- THA.LOC104811355
- THA.LOC104812752
- THA.LOC104812943
- THA.LOC104813904
- THA.LOC104813961
- THA.LOC104813962
- THA.LOC104813970
- THA.LOC104814134
- THA.LOC104814165
- THA.LOC104814577
- THA.LOC104814657
- THA.LOC104814707
- THA.LOC104815428
- THA.LOC104815786
- THA.LOC104816451
- THA.LOC104816510
- THA.LOC104817093
- THA.LOC104817170
- THA.LOC104817943
- THA.LOC104817944
- THA.LOC104817945
- THA.LOC104817946
- THA.LOC104817990
- THA.LOC104818852
- THA.LOC104818945
- THA.LOC104819395
- THA.LOC104819580
- THA.LOC104820134
- THA.LOC104820365
- THA.LOC104820366
- THA.LOC104821270
- THA.LOC104821431
- THA.LOC104821563
- THA.LOC104821594
- THA.LOC104822998
- THA.LOC104823036
- THA.LOC104823288
- THA.LOC104823473
- THA.LOC104823603
- THA.LOC104823852
- THA.LOC104824383
- THA.LOC104824581
- THA.LOC104824595
- THA.LOC104824984
- THA.LOC104825296
- THA.LOC104825465
- THA.LOC104825727
- THA.LOC104825848
- THA.LOC104826066
- THA.LOC104826118
- THA.LOC104826224
- THA.LOC104826695
- THA.LOC104827045
- THA.LOC104827270
- THA.LOC104827491
- THA.LOC109116074
- THA.LOC109116121
- THA.LOC109116346

Identifier: 50.2.7
Parent bin: Enzyme classification > EC_2 transferases
